RNA biosynthesis > RNA polymerase II-dependent transcription > transcription initiation > TFIIh basal transcription factor complex > CAK kinase module > regulatory component CYCH
Solanum lycopersicum, MapMan bin assignment (MapMan store resource 539)

Identifier: 15.3.3.5.2.3
Parent bin: RNA biosynthesis > RNA polymerase II-dependent transcription > transcription initiation > TFIIh basal transcription factor complex > CAK kinase module

Genes assigned to this bin (2):
- LOC101246966 (cyclin-H1-1)
- LOC101248768 (cyclin-H1-1)
